485177 targets
Arabidopsis lyrata, PlantRegMap

Method: promoter scan with the factor's binding motif, no further support

Genes with the motif in their promoter (516):
313369, 314711, 314795, 315293, 315594, 317751, 317880, 318010, 318449, 319110, 319461, 320270, 320539, 320708, 322009, 322042, 322480, 323008, 323655, 323821, 325380, 326599, 326902, 327171, 327172,
328538, 329612, 329738, 329750, 329757, 329832, 330553, 330654, 330675, 331481, 332523, 333188, 333373, 333544, 334275, 336171, 337635, 338548, 338550, 338769, 339650, 339695, 339925, 340294, 340799,
342715, 342719, 342720, 342721, 343054, 343233, 344051, 344958, 347138, 349537, 352417, 353194, 353659, 354394, 355592, 356449, 356659, 357916, 358290, 358507, 359469, 359470, 470071, 470286, 470333,
470378, 470379, 470669, 471157, 471231, 471271, 471592, 471612, 472131, 472155, 472324, 472438, 472638, 472711, 473362, 473492, 473579, 473635, 473972, 474076, 474215, 474447, 474463, 474535, 474670,
474790, 474925, 475272, 475285, 475522, 475570, 476060, 476061, 476065, 476166, 476194, 476362, 476497, 476613, 476621, 476623, 476926, 476957, 477055, 477069, 477473, 477478, 477538, 477743, 477813,
477927, 478339, 478480, 478481, 478590, 478591, 479020, 479256, 479342, 479351, 479462, 479592, 479780, 479822, 480041, 480373, 480558, 480599, 480849, 480887, 480888, 481009, 481314, 481373, 481429,
481452, 481533, 481647, 482215, 482282, 482537, 482914, 483001, 483261, 483579, 483750, 483950, 484707, 484762, 484819, 484821, 484825, 484877, 484968, 485010, 485029, 485085, 485127, 485169, 485263,
485300, 485301, 485429, 485453, 485454, 485609, 485632, 486202, 486257, 486595, 486614, 486635, 486926, 486999, 487065, 487121, 487306, 487601, 487778, 487819, 487837, 488115, 488418, 488423, 488508,
488510, 488610, 488660, 488757, 488774, 488781, 488887, 489060, 489266, 489442, 489548, 489560, 489756, 489823, 489971, 490014, 490168, 490289, 490353, 490783, 490800, 490911, 491144, 491524, 491725,
491792, 491817, 491863, 492064, 492126, 492473, 492497, 492558, 492575, 492641, 492658, 492714, 492777, 492877, 493188, 493415, 493723, 493738, 493894, 494041, 494220, 494357, 494381, 494567, 495032,
495045, 495090, 495312, 495414, 495426, 495494, 495531, 495573, 495575, 495612, 495706, 495730, 495863, 495917, 496077, 496109, 496120, 496146, 496147, 496324, 496708, 497050, 497212, 497233, 497327,
497409, 497461, 887404, 887488, 887627, 887637, 887883, 887944, 887948, 888307, 888459, 888563, 888853, 890100, 890876, 890997, 891152, 891206, 891274, 891335, 891342, 891728, 894282, 894518, 896500,
896632, 896934, 896947, 897017, 897125, 897261, 898036, 898887, 899595, 899745, 899756, 899961, 901203, 901220, 904058, 905841, 906038, 906260, 906319, 906352, 906672, 907432, 907512, 907820, 907930,
908089, 908529, 908653, 909412, 909475, 909767, 909803, 909860, 910709, 910857, 911261, 911769, 911939, 912808, 913182, 913547, 914175, 914427, 914459, 914702, 914784, 914885, 914899, 915009, 915057,
915377, 915620, 915897, 916048, 916237, 916526, 916527, 916651, 916691, 916728, 918662, 918702, 919434, 919461, 921758, 921962, 921996, 921997, 922152, 922392, 922460, 923188, 923303, 923309, 923376,
923470, 923557, 923905, 924096, 924591, 924854, 925158, 925185, 925328, 925635, 925636, 925769, 926369, 926864, 927005, 927082, 927303, 927331, 927383, 927724, 927985, 928157, 928170, 928242, 928480,
928760, 928959, 929459, 930108, 930500, 930677, 930680, 930688, 930813, 930828, 930901, 931204, 931501, 931789, 931790, 931833, 932067, 932494, 932514, 932538, 932567, 932803, 932998, 933338, 933458,
933643, 933970, 934816, 934932, 934965, 935483, 935611, 935757, 935879, 935938, 936169, 936195, 936340, 936422, 936492, 937278, 937577, 937905, 937996, 938433, 938620, 938877, 938949, 939036, 939173,
939448, 939449, 940051, 940081, 940515, 940749, 940762, 940838, 941270, 941403, 941404, 941962, 942208, 942227, 942284, 942366, 942489, 942704, 943001, 943052, 943087, 943198, 943831, 943833, 943955,
943979, 944205, 944393, 944532, 944676, 944677, 945260, 945284, 945315, 945608, 946617, 946832, 946902, 946906, 946955, 947023, 947400, 947915, 948071, 948429, 948820, 948936, 949142, 949596, 949683,
949847, 949952, 949962, 949979, 950175, 950657, 950814, 950876, 950909, 950917, 951069, 951496, 951944, 951946, 951997, 952149
